Naumovozyma_castellii (Yeast-Species-GEMs, models): One carbon pool by folate
Organism: Naumovozyma castellii
26 reactions and 19 genes.

1. 5-formethyltetrahydrofolate cyclo-ligase (r_0084), EC 6.3.3.2
   5-formyltetrahydrofolic acid + ATP -> 5,10-methenyl-THF + ADP + phosphate  (cytoplasm)
   Genes: G0VAD9_NAUCC

2. methenyltetrahydrofolate cyclohydrolase (r_0725), EC 1.5.1.5, 3.5.4.9, 6.3.4.3
   5,10-methenyl-THF + H2O <-> 10-formyl-THF + H+  (cytoplasm)
   Genes: G0VJX1_NAUCC or G0V740_NAUCC

3. formate-tetrahydrofolate ligase (r_0446), EC 1.5.1.5, 3.5.4.9, 6.3.4.3
   ATP + formate + THF <-> 10-formyl-THF + ADP + phosphate  (cytoplasm)
   Genes: G0VJX1_NAUCC or G0V740_NAUCC

4. glycinamide ribotide transformylase (r_0499), EC 2.1.2.2
   10-formyl-THF + 5-phospho-ribosyl-glycineamide -> 5'-phosphoribosyl-N-formylglycineamide + H+ + THF  (cytoplasm)
   Genes: G0V8G8_NAUCC

5. glycine hydroxymethyltransferase (r_0502), EC 2.1.2.1
   L-serine + THF <-> 5,10-methylenetetrahydrofolate + H2O + L-glycine  (cytoplasm)
   Genes: G0VA89_NAUCC or G0VD09_NAUCC

6. 5,10-methylenetetrahydrofolate reductase (NADPH) (r_0080), EC 1.5.1.20
   5,10-methylenetetrahydrofolate + 2 H+ + NADPH -> 5-methyltetrahydrofolate + NADP(+)  (cytoplasm)
   Genes: G0VEA4_NAUCC or G0VCN3_NAUCC

7. methylenetetrahydrofolate dehydrogenase (NADP) (r_0732), EC 1.5.1.5, 3.5.4.9, 6.3.4.3
   5,10-methylenetetrahydrofolate + NADP(+) <-> 5,10-methenyl-THF + NADPH  (cytoplasm)
   Genes: G0VJX1_NAUCC or G0V740_NAUCC

8. methylenetetrahydrofolate dehydrogenase (NAD) (r_0731), EC 1.5.1.15
   5,10-methylenetetrahydrofolate + NAD -> 5,10-methenyl-THF + NADH  (cytoplasm)
   Genes: G0V604_NAUCC

9. thymidylate synthase (r_1045), EC 2.1.1.45
   5,10-methylenetetrahydrofolate + dUMP -> dihydrofolic acid + dTMP  (cytoplasm)
   Genes: G0VHP3_NAUCC

10. dihydrofolate reductase (r_0344), EC 1.5.1.3
   dihydrofolic acid + H+ + NADPH -> NADP(+) + THF  (cytoplasm)
   Genes: G0VBB0_NAUCC

11. phosphoribosylaminoimidazolecarboxamide formyltransferase (r_0912), EC 2.1.2.3, 3.5.4.10
   10-formyl-THF + AICAR <-> phosphoribosyl-formamido-carboxamide + THF  (cytoplasm)
   Genes: NCAS0F01880 or NCAS0F01880

12. inosine monophosphate cyclohydrolase (r_0570), EC 2.1.2.3, 3.5.4.10
   phosphoribosyl-formamido-carboxamide <-> H2O + IMP  (cytoplasm)
   Genes: NCAS0F01880 or NCAS0F01880

13. dihydrofolate reductase (r_0345), EC 1.5.1.3
   dihydrofolic acid + H+ + NADPH -> NADP(+) + THF  (mitochondrion)
   Genes: G0VBB0_NAUCC

14. methylenetetrahydrofolate dehydrogenase (NADP) (r_0733), EC 1.5.1.5, 3.5.4.9, 6.3.4.3
   5,10-methylenetetrahydrofolate + NADP(+) <-> 5,10-methenyl-THF + NADPH  (mitochondrion)
   Genes: G0VJX1_NAUCC or G0V740_NAUCC

15. methenyltetrahydrifikate cyclohydrolase (r_0724), EC 1.5.1.5, 3.5.4.9, 6.3.4.3
   5,10-methenyl-THF + H2O <-> 10-formyl-THF + H+  (mitochondrion)
   Genes: G0VJX1_NAUCC or G0V740_NAUCC

16. formate-tetrahydrofolate ligase (r_0447), EC 1.5.1.5, 3.5.4.9, 6.3.4.3
   ATP + formate + THF <-> 10-formyl-THF + ADP + phosphate  (mitochondrion)
   Genes: G0VJX1_NAUCC or G0V740_NAUCC

17. methionyl-tRNA formyltransferase (r_0728), EC 2.1.2.9
   10-formyl-THF + Met-tRNA(Met) -> fMet-tRNA(fMet) + H+ + THF  (mitochondrion)
   Genes: G0VA36_NAUCC

18. glycine cleavage system (r_0501), EC 1.4.4.2, 1.8.1.4, 2.1.2.10
   L-glycine + NAD + THF -> 5,10-methylenetetrahydrofolate + ammonium + CO2 + NADH  (mitochondrion)
   Genes: G0V763_NAUCC and G0V801_NAUCC and NCAS0J00500 and G0VEH3_NAUCC

19. glycine hydroxymethyltransferase (r_0503), EC 2.1.2.1
   L-serine + THF <-> 5,10-methylenetetrahydrofolate + H2O + L-glycine  (mitochondrion)
   Genes: G0VA89_NAUCC or G0VD09_NAUCC

20. glycine-cleavage complex (lipoamide) (r_0504), EC 1.4.4.2, 1.8.1.4, 2.1.2.10
   H+ + L-glycine + lipoamide -> CO2 + S(8)-aminomethyldihydrolipoamide  (mitochondrion)
   Genes: G0V763_NAUCC and G0V801_NAUCC and NCAS0J00500 and G0VEH3_NAUCC

21. glycine-cleavage system (lipoamide) (r_0509), EC 1.4.4.2, 1.8.1.4, 2.1.2.10
   S(8)-aminomethyldihydrolipoamide + THF -> 5,10-methylenetetrahydrofolate + ammonium + dihydrolipoamide  (mitochondrion)
   Genes: G0V763_NAUCC and G0V801_NAUCC and NCAS0J00500 and G0VEH3_NAUCC

22. glycine-cleavage complex (lipoamide) (r_0505), EC 1.2.4.2, 1.4.4.2, 1.8.1.4, 2.1.2.10, 2.3.1.61
   dihydrolipoamide + NAD -> H+ + lipoamide + NADH  (mitochondrion)
   Genes: (G0V763_NAUCC and G0V801_NAUCC and NCAS0J00500 and G0VEH3_NAUCC) or (G0VBW9_NAUCC and NCAS0J00500 and G0V9W9_NAUCC)

23. glycine-cleavage complex (lipoylprotein) (r_0506), EC 1.4.4.2, 1.8.1.4, 2.1.2.10
   H+ + L-glycine + lipoylprotein -> CO2 + S(8)-aminomethyldihydrolipoylprotein  (mitochondrion)
   Genes: G0V763_NAUCC and G0V801_NAUCC and NCAS0J00500 and G0VEH3_NAUCC

24. glycine-cleavage complex (lipoylprotein) (r_0507), EC 1.4.4.2, 1.8.1.4, 2.1.2.10
   S(8)-aminomethyldihydrolipoylprotein + THF -> 5,10-methylenetetrahydrofolate + ammonium + dihydrolipoylprotein  (mitochondrion)
   Genes: G0V763_NAUCC and G0V801_NAUCC and NCAS0J00500 and G0VEH3_NAUCC

25. glycine-cleavage complex (lipoylprotein) (r_0508), EC 1.4.4.2, 1.8.1.4, 2.1.2.10
   dihydrolipoylprotein + NAD -> H+ + lipoylprotein + NADH  (mitochondrion)
   Genes: G0V763_NAUCC and G0V801_NAUCC and NCAS0J00500 and G0VEH3_NAUCC

26. tetrahydrofolate aminomethyltransferase (r_1030), EC 1.4.4.2, 1.8.1.4, 2.1.2.10
   5,10-methenyl-THF + H2O -> 5-formyltetrahydrofolic acid + H+  (mitochondrion)
   Genes: G0V763_NAUCC and G0V801_NAUCC and NCAS0J00500 and G0VEH3_NAUCC

Genes: G0VEA4_NAUCC, G0VCN3_NAUCC, G0VAD9_NAUCC, G0VBB0_NAUCC, G0VJX1_NAUCC, G0V740_NAUCC, G0V8G8_NAUCC, G0V763_NAUCC, G0V801_NAUCC, NCAS0J00500, G0VEH3_NAUCC, G0VA89_NAUCC, G0VD09_NAUCC, G0VBW9_NAUCC, G0V9W9_NAUCC, NCAS0F01880, G0VA36_NAUCC, G0V604_NAUCC, G0VHP3_NAUCC